# Citrate cycle (TCA cycle) - Comamonas kerstersii
KEGG pathway cke00020
Organism: Comamonas kerstersii (Prokaryotes > Bacteria > Betaproteobacteria > Comamonas)
Derived from the reference map by orthology, which does not show that the pathway is active here.
Class: Metabolism > Carbohydrate metabolism

Citrate cycle (TCA cycle, Krebs cycle) (module M00009, complete in this genome):
(1) Acetyl-CoA + Oxaloacetate <=> Citrate. Citrate + CoA <=> Acetyl-CoA + H2O + Oxaloacetate (R00351, EC 2.3.3.1, 2.3.3.5). Catalysed by citrate synthase: B5M06_10890; 2-methylcitrate synthase: B5M06_10010.
(2) Citrate <=> Isocitrate. Citrate <=> cis-Aconitate + H2O (R01325, EC 4.2.1.3). Catalysed by aconitate hydratase 2 / 2-methylisocitrate dehydratase: B5M06_10940. Then: Isocitrate <=> cis-Aconitate + H2O (R01900, EC 4.2.1.3). Catalysed by aconitate hydratase 2 / 2-methylisocitrate dehydratase: B5M06_10940. Alternatively: Citrate <=> Isocitrate (R01324, EC 4.2.1.3). Catalysed by aconitate hydratase 2 / 2-methylisocitrate dehydratase: B5M06_10940.
(3) Isocitrate => 2-Oxoglutarate. Isocitrate + NADP+ <=> Oxalosuccinate + NADPH + H+ (R01899, EC 1.1.1.42). Catalysed by isocitrate dehydrogenase: B5M06_12360, B5M06_14415. Then: Oxalosuccinate <=> 2-Oxoglutarate + CO2 (R00268, EC 1.1.1.42). Catalysed by isocitrate dehydrogenase: B5M06_12360, B5M06_14415. Alternatively: Isocitrate + NADP+ <=> 2-Oxoglutarate + CO2 + NADPH + H+ (R00267, EC 1.1.1.42). Catalysed by isocitrate dehydrogenase: B5M06_12360, B5M06_14415.
(4) 2-Oxoglutarate + Enzyme N6-(lipoyl)lysine => [Dihydrolipoyllysine-residue succinyltransferase] S-succinyldihydrolipoyllysine. 2-Oxoglutarate + Thiamin diphosphate <=> 3-Carboxy-1-hydroxypropyl-ThPP + CO2 (R00621, EC 1.2.4.2). Catalysed by 2-oxoglutarate dehydrogenase E1 component: B5M06_15840. Then: 3-Carboxy-1-hydroxypropyl-ThPP + Enzyme N6-(lipoyl)lysine <=> [Dihydrolipoyllysine-residue succinyltransferase] S-succinyldihydrolipoyllysine + Thiamin diphosphate (R03316, EC 1.2.4.2). Catalysed by 2-oxoglutarate dehydrogenase E1 component: B5M06_15840. Alternatively: 2-Oxoglutarate + Enzyme N6-(lipoyl)lysine <=> [Dihydrolipoyllysine-residue succinyltransferase] S-succinyldihydrolipoyllysine + CO2 (R01700, EC 1.2.4.2). Catalysed by 2-oxoglutarate dehydrogenase E1 component: B5M06_15840.
(5) [Dihydrolipoyllysine-residue succinyltransferase] S-succinyldihydrolipoyllysine <=> Succinyl-CoA + Enzyme N6-(dihydrolipoyl)lysine. Succinyl-CoA + Enzyme N6-(dihydrolipoyl)lysine <=> CoA + [Dihydrolipoyllysine-residue succinyltransferase] S-succinyldihydrolipoyllysine (R02570, EC 2.3.1.61). Catalysed by 2-oxoglutarate dehydrogenase E2 component (dihydrolipoamide succinyltransferase): B5M06_15835.
(6) Enzyme N6-(dihydrolipoyl)lysine <=> Enzyme N6-(lipoyl)lysine. Enzyme N6-(dihydrolipoyl)lysine + NAD+ <=> Enzyme N6-(lipoyl)lysine + NADH + H+ (R07618, EC 1.8.1.4). Catalysed by dihydrolipoyl dehydrogenase: B5M06_15130, B5M06_15830.
(7) Succinyl-CoA <=> Succinate. ATP + Succinate + CoA <=> ADP + Orthophosphate + Succinyl-CoA (R00405, EC 6.2.1.5). Catalysed by succinyl-CoA synthetase alpha subunit: B5M06_05790; succinyl-CoA synthetase beta subunit: B5M06_05785. Alternatively: Succinyl-CoA + Acetate <=> Acetyl-CoA + Succinate (R10343, EC 2.8.3.18). Catalysed by succinyl-CoA:acetate CoA-transferase: B5M06_05390.
(8) Succinate <=> Fumarate. Quinone + Succinate <=> Hydroquinone + Fumarate (R02164, EC 1.3.5.1). Catalysed by succinate dehydrogenase flavoprotein subunit: B5M06_10905; succinate dehydrogenase iron-sulfur subunit: sdhB (B5M06_10900); succinate dehydrogenase cytochrome b subunit: B5M06_10915; succinate dehydrogenase membrane anchor subunit: B5M06_10910.
(9) Fumarate <=> (S)-Malate. (S)-Malate <=> Fumarate + H2O (R01082, EC 4.2.1.2). Catalysed by fumarate hydratase, class I: B5M06_00205; fumarate hydratase, class II: B5M06_00215.
(10) (S)-Malate => Oxaloacetate. (S)-Malate + NAD+ <=> Oxaloacetate + NADH + H+ (R00342, EC 1.1.1.37). Catalysed by malate dehydrogenase: B5M06_10925. Alternatively: (S)-Malate + Quinone <=> Oxaloacetate + Hydroquinone (R00361, EC 1.1.5.4). Catalysed by malate dehydrogenase (quinone): B5M06_10375.

Pyruvate oxidation, pyruvate => acetyl-CoA (module M00307, complete in this genome):
(1) Pyruvate + Thiamin diphosphate => 2-(alpha-Hydroxyethyl)thiamine diphosphate. Pyruvate + Thiamin diphosphate <=> 2-(alpha-Hydroxyethyl)thiamine diphosphate + CO2 (R00014, EC 1.2.4.1). Catalysed by pyruvate dehydrogenase E1 component: B5M06_15140.
(2) 2-(alpha-Hydroxyethyl)thiamine diphosphate + Enzyme N6-(lipoyl)lysine <=> [Dihydrolipoyllysine-residue acetyltransferase] S-acetyldihydrolipoyllysine + Thiamin diphosphate (R03270, EC 1.2.4.1). Catalysed by pyruvate dehydrogenase E1 component: B5M06_15140.
(3) [Dihydrolipoyllysine-residue acetyltransferase] S-acetyldihydrolipoyllysine <=> Acetyl-CoA + Enzyme N6-(dihydrolipoyl)lysine. Acetyl-CoA + Enzyme N6-(dihydrolipoyl)lysine <=> CoA + [Dihydrolipoyllysine-residue acetyltransferase] S-acetyldihydrolipoyllysine (R02569, EC 2.3.1.12). Catalysed by pyruvate dehydrogenase E2 component (dihydrolipoyllysine-residue acetyltransferase): B5M06_15135.
Alternative to steps 1-3: Pyruvate => Acetyl-CoA. Pyruvate + CoA + NAD+ <=> Acetyl-CoA + CO2 + NADH + H+ (R00209, EC 1.2.1.104). Catalysed by pyruvate dehydrogenase E1 component: B5M06_15140; dihydrolipoyl dehydrogenase: B5M06_15130, B5M06_15830; pyruvate dehydrogenase E2 component (dihydrolipoyllysine-residue acetyltransferase): B5M06_15135.
(4) Enzyme N6-(dihydrolipoyl)lysine <=> Enzyme N6-(lipoyl)lysine. Reaction R07618 (B5M06_15130, B5M06_15830), as in step 6 of module M00009.

Modules complete in this genome:
Citrate cycle, first carbon oxidation, oxaloacetate => 2-oxoglutarate (M00010)
Citrate cycle, second carbon oxidation, 2-oxoglutarate => oxaloacetate (M00011)
Citrate cycle (TCA cycle, Krebs cycle) (M00009)
Pyruvate oxidation, pyruvate => acetyl-CoA (M00307)
Methylcitrate cycle (M00982)
